A KEGG organism pathway
Organism: Thermococcus profundus (Prokaryotes > Archaea > Methanobacteriota > Thermococcus)
The steps and any description are KEGG's general ones. This genome's genes are matched to them by orthology.

Reaction sequence 1 (genes listed for only part of it):
(1) L-Methionine => S-Adenosyl-L-methionine. Orthophosphate + Diphosphate + S-Adenosyl-L-methionine <=> ATP + L-Methionine + H2O (R00177, EC 2.5.1.6). Catalysed by S-adenosylmethionine synthetase: A3L09_09275.
(2) S-Adenosyl-L-methionine => S-Adenosyl-L-homocysteine. Reaction R04858. No gene is listed for this step.
(3) S-Adenosyl-L-homocysteine => L-Homocysteine. S-Adenosyl-L-homocysteine + H2O <=> Adenosine + L-Homocysteine (R00192, EC 3.13.2.1). Catalysed by adenosylhomocysteinase: A3L09_04560.
(4) L-Serine + L-Homocysteine => L-Cystathionine. Reaction R01290. No gene is listed for this step.

Further reactions:
  S-Adenosyl-L-methionine => S-Adenosylmethioninamine. S-Adenosyl-L-methionine + H+ <=> S-Adenosylmethioninamine + CO2 (R00178, EC 4.1.1.50). Catalysed by S-adenosylmethionine decarboxylase: A3L09_10575.
  S-Adenosylmethioninamine => 5'-Methylthioadenosine. S-Adenosylmethioninamine + Putrescine <=> 5'-Methylthioadenosine + Spermidine (R01920, EC 2.5.1.16). Catalysed by spermidine synthase: A3L09_09245.
  5'-Methylthioadenosine => S-Methyl-5-thio-D-ribose 1-phosphate. 5'-Methylthioadenosine + Orthophosphate <=> Adenine + S-Methyl-5-thio-D-ribose 1-phosphate (R01402, EC 2.4.2.28). Catalysed by 5'-methylthioadenosine phosphorylase: A3L09_00780.
  S-Methyl-5-thio-D-ribose 1-phosphate <=> S-Methyl-5-thio-D-ribulose 1-phosphate (R04420, EC 5.3.1.23). Catalysed by methylthioribose-1-phosphate isomerase: A3L09_04380.
  L-Aspartate 4-semialdehyde <=> L-Homoserine. L-Homoserine + NAD+ <=> L-Aspartate 4-semialdehyde + NADH + H+ (R01773, EC 1.1.1.3). Catalysed by homoserine dehydrogenase: A3L09_02335.
  L-Aspartate 4-semialdehyde <=> L-Homoserine. L-Homoserine + NADP+ <=> L-Aspartate 4-semialdehyde + NADPH + H+ (R01775, EC 1.1.1.3). Catalysed by homoserine dehydrogenase: A3L09_02335.
  5'-Methylthioadenosine => 5'-S-Methyl-5'-thioinosine. 5'-Methylthioadenosine + H2O <=> 5'-S-Methyl-5'-thioinosine + Ammonia (R09660, EC 3.5.4.31). Catalysed by 5-methylthioadenosine/S-adenosylhomocysteine deaminase: A3L09_00790, A3L09_08785.
  L-Aspartate 4-semialdehyde => L-Homocysteine. Hydrogen sulfide + L-Aspartate 4-semialdehyde + 2 Reduced ferredoxin + 2 H+ <=> L-Homocysteine + H2O + 2 Oxidized ferredoxin (R12505, EC 2.8.1.16). Catalysed by L-aspartate semialdehyde sulfurtransferase ferredoxin: A3L09_05910.
  S-Inosyl-L-homocysteine => S-Adenosyl-L-homocysteine. S-Adenosyl-L-homocysteine + H2O <=> S-Inosyl-L-homocysteine + Ammonia (R00193, EC 3.5.4.28). Catalysed by 5-methylthioadenosine/S-adenosylhomocysteine deaminase: A3L09_00790, A3L09_08785.
  3-Sulfino-L-alanine => 3-Sulfinylpyruvate. 3-Sulfino-L-alanine + 2-Oxoglutarate <=> 3-Sulfinylpyruvate + L-Glutamate (R02619, EC 2.6.1.1). Catalysed by aspartate aminotransferase: A3L09_03190.
  L-Cysteine <=> Mercaptopyruvate. L-Cysteine + 2-Oxoglutarate <=> Mercaptopyruvate + Glutamate (R00896, EC 2.6.1.1). Catalysed by aspartate aminotransferase: A3L09_03190.
  L-Cysteate <=> 3-Sulfopyruvate. L-Cysteate + 2-Oxoglutarate <=> 3-Sulfopyruvate + L-Glutamate (R02433, EC 2.6.1.1). Catalysed by aspartate aminotransferase: A3L09_03190.
  L-Serine => O-Phospho-L-serine. ADP + L-Serine <=> AMP + O-Phospho-L-serine (R12342, EC 2.7.1.226). Catalysed by L-serine kinase (ADP): A3L09_00460.
  3-Phosphonooxypyruvate <=> 3-Phospho-D-glycerate. 3-Phospho-D-glycerate + NAD+ <=> 3-Phosphonooxypyruvate + NADH + H+ (R01513, EC 1.1.1.95). Catalysed by D-3-phosphoglycerate dehydrogenase / 2-oxoglutarate reductase: A3L09_10495.

Name of this pathway: Cysteine and methionine metabolism - Thermococcus profundus
KEGG pathway tprf00270
Class: Metabolism > Amino acid metabolism

Cysteine and methionine are sulfur-containing amino acids. Cysteine is synthesized from serine through different pathways in different organism groups. In bacteria and plants, cysteine is converted from serine (via acetylserine) by transfer of hydrogen sulfide. In animals, methionine-derived homocysteine is used as sulfur source and its condensation product with serine (cystathionine) is converted to cysteine. Cysteine is metabolized to pyruvate in multiple routes. Methionine is an essential amino acid, which animals cannot synthesize. In bacteria and plants, methionine is synthesized from aspartate. S-Adenosylmethionine (SAM), synthesized from methionine and ATP, is a methyl group donor in many important transfer reactions including DNA methylation for regulation of gene expression. SAM may also be used to regenerate methionine in the methionine salvage pathway.
